EMBL GEMs Paenibacillus alginolyticus DSM 5050 NBRC 15375: Methylglyoxal Metabolism
Organism: Paenibacillus alginolyticus DSM 5050 NBRC 15375
4 reactions and 12 genes.
The model file names no subsystems; reactions are grouped by the subsystem or pathway that their identifiers have in BiGG, VMH, KEGG or MetaCyc, so a group may be only a fragment of its pathway.

- Dihydroxyacetone phosphate -> Methylglyoxal + Phosphate in the cytosol. Methylglyoxal synthase (EC 4.2.3.3), encoded by WP_029193044.1 or WP_029198697.1 (can also be spontaneous).
- H+ + Methylglyoxal + NADPH -> Acetol + NADP+ in the cytosol. Aldose reductase (methylglyoxal) (EC 1.1.1.-), encoded by WP_029195295.1 or WP_029196674.1 or WP_029197278.1 or WP_029197696.1 or WP_029199359.1.
- Reduced glutathione + Methylglyoxal -> (R)-S-Lactoylglutathione in the cytosol. Lactoylglutathione lyase (EC 4.4.1.5), encoded by WP_029193400.1 or WP_029198105.1 or WP_029198449.1.
- H2O + (R)-S-Lactoylglutathione -> Reduced glutathione + H+ + D-Lactate in the cytosol. Hydroxyacylglutathione hydrolase (EC 3.1.2.6), encoded by WP_029197360.1 or WP_029197647.1.